EMBL GEMs Nocardioides insulae DSM 17944, a genome-scale metabolic model of Nocardioides insulae DSM 17944: subsystems with one or two reactions
The model file names no subsystems; reactions are grouped by the subsystem or pathway that their identifiers have in BiGG, VMH, KEGG or MetaCyc, so a group may be only a fragment of its pathway.

- CoA + 3-Oxoadipyl-CoA → Acetyl-CoA + Succinyl-CoA in the cytosol. 3-oxoadipyl-CoA thiolase (EC 2.3.1.174), encoded by WP_028659363.1 or WP_028660576.1 or WP_036555886.1.
Subsystem: Benzoate degradation

- N-Acetyl-D-glucosamine 6-phosphate ⇌ N-Acetyl-D-glucosamine 1-phosphate in the cytosol. Phosphoacetylglucosamine mutase (EC 5.4.2.3), encoded by WP_028660663.1.
Subsystem: Aminosugars metabolism

- ATP + CoA + Propionate (n-C3:0) → AMP + Propanoyl-CoA + Diphosphate in the cytosol. Acetyl-CoA synthase (propionate) (EC 6.2.1.17), encoded by WP_028659265.1 or WP_028659778.1 or WP_028660725.1 or WP_084653362.1.
- ATP + Bicarbonate + Propanoyl-CoA → ADP + H+ + (S)-Methylmalonyl-CoA + Phosphate in the cytosol. Propionyl-CoA carboxylase (EC 6.4.1.3), encoded by WP_028661134.1 and WP_036555919.1.
Subsystem: Propanoate metabolism

- AMP + Inorganic triphosphate ⇌ ADP + Diphosphate in the cytosol. Adenylate kinase (Inorganic triphosphate) (EC 2.7.4.3), encoded by WP_036555818.1.
- ATP + Ammonium + UTP → ADP + CTP + 2 H+ + Phosphate in the cytosol. CTP synthase  NH3 (EC 6.3.4.2), encoded by WP_028660730.1.
Subsystem: Nucleotide Metabolism

- DAMP + DATP ⇌ 2 DADP in the cytosol. Adenylate kinase (d form), encoded by WP_036555818.1.
- ATP + H+ + Sulfate → Adenosine 5'-phosphosulfate + Diphosphate in the cytosol. Sulfate adenylyltransferase (EC 2.7.7.4), encoded by WP_028660434.1 and WP_084653542.1.
Subsystem: Nucleotides

- Adenosine + GTP → AMP + GDP + H+ in the cytosol. Adenosine kinase, encoded by WP_028658870.1.
- Adenosine + DGTP → AMP + DGDP + H+ in the cytosol. Adenosine kinase, encoded by WP_028658870.1.
Subsystem: Purine synthesis

- 5-amino-1-(5-phospho-D-ribosyl)imidazole + 2 H+ → 4-Amino-5-hydroxymethyl-2-methylpyrimidine + Glycolaldehyde + Phosphate in the cytosol. 4 amino 5 hydroxymethyl 2 methylpyrimidine synthetase, encoded by WP_028661024.1.
Subsystem: Thiamine metabolism

- 5-amino-1-(5-phospho-D-ribosyl)imidazole + H2O → 4-Amino-5-hydroxymethyl-2-methylpyrimidine + Glycolaldehyde + 0.5 O2 + Phosphate in the cytosol. 4 amino 5 hydroxymethyl 2 methylpyrimidine synthetase, encoded by WP_028661024.1.
Subsystem: Coenzymes and prosthetic groups

- 5-amino-1-(5-phospho-D-ribosyl)imidazole + CO2 ⇌ 5-amino-1-(5-phospho-D-ribosyl)imidazole-4-carboxylate + H+ in the cytosol. Phosphoribosylaminoimidazole carboxylase (EC 4.1.1.21), encoded by (WP_028659649.1 and WP_084653270.1) or (WP_051217994.1 and WP_084653270.1).
Subsystem: IMP Biosynthesis

- D-Glyceraldehyde + H+ + NADPH → Glycerol + NADP+ in the cytosol. Alcohol dehydrogenase  glycerol  NADP (EC 1.1.1.72), encoded by WP_028660473.1 or WP_028660506.1.
- D-Glyceraldehyde + H2O + NAD+ → (R)-Glycerate + 2 H+ + NADH in the cytosol. D-Glyceraldehyde dehydrogenase (EC 1.2.1.3), encoded by WP_028659282.1.
Subsystem: Glycerolipid metabolism

- 2-Demethylmenaquinone 8 + S-Adenosyl-L-methionine + H+ → S-Adenosyl-L-homocysteine + Menaquinol 8 in the cytosol. S-adenosylmethione:2-demthylmenaquinone methyltransferase (menaquinone 8), encoded by WP_028660349.1.
Subsystem: Ubiquinone Biosynthesis

- Betaine aldehyde + H2O + NAD+ → Glycine betaine + 2 H+ + NADH in the cytosol. Betaine-aldehyde dehydrogenase (EC 1.2.1.8), encoded by WP_028659623.1 or WP_028660838.1.
- Glycine + H+ + Lipoylprotein → CO2 + S Aminomethyldihydrolipoylprotein in the cytosol. Glycine-cleavage complex (EC 1.4.4.2), encoded by WP_028659151.1.
Subsystem: Glycine, serine and threonine metabolism

- Betaine aldehyde + H2O + NADP+ → Glycine betaine + 2 H+ + NADPH in the cytosol. Betaine-aldehyde dehydrogenase (EC 1.2.1.8), encoded by WP_028659623.1 or WP_028660838.1.
- H2O + Choline sulfate → Choline + H+ + Sulfate in the cytosol. CHOLINE-SULFATASE-RXN (EC 3.1.6.6), encoded by WP_028660159.1.
Subsystem: Alternate Carbon and Nitrogen source, Amines and Polyamines Metabolism

- NAD+ + R R 2 3 Butanediol ⇌ H+ + NADH + R Acetoin in the cytosol. R R  butanediol dehydrogenase (EC 1.1.1.4), encoded by WP_028659346.1.
- CO2 + H2O ⇌ H+ + Bicarbonate in the cytosol. HCO3 equilibration reaction (EC 4.2.1.1), spontaneous (no gene).
Subsystem: Butanoate metabolism

- Choline + NAD+ → Betaine aldehyde + H+ + NADH in the cytosol. Choline dehydrogenase (EC 1.1.1.1), encoded by WP_028660837.1 or WP_036554747.1.
- D-Alanine + H2O + O2 → Hydrogen peroxide + Ammonium + Pyruvate in the cytosol. D amino acid oxidase (EC 1.4.3.3), encoded by WP_028661195.1 or WP_036554333.1.
Subsystem: Other Amino Acid Metabolism

- CTP + H+ + H2O → Ammonium + UTP in the cytosol. DCTP deaminase (EC 3.5.4.13), encoded by WP_028659846.1.
Subsystem: Pyrimidine metabolism

- Dihydroneopterin → Glycolaldehyde + 2 Amino 4 hydroxy 6 hydroxymethyl 7 8 dihydropteridine in the cytosol. Dihydroneopterin aldolase, encoded by WP_051218303.1.
Subsystem: Folate biosynthesis

- (S)-Dihydroorotate + Menaquinone 6 ⇌ Orotate + Menaquinol 6 in the cytosol. DHORD3 (EC 1.3.3.1), encoded by WP_028658627.1.
Subsystem: UTP/CTP de novo Synthesis

- CoA + 2 H2O + 1,2-Dihydroxy-1,2-dihydrophenylacetyl-CoA → (3S)-3-Hydroxyadipyl-CoA + Acetyl-CoA + H+ + H2 in the cytosol. 1,2-Dihydroxy-1,2-dihydrophenylacetyl-CoA Hydratase/Isomerase/Ketothiolase complex, encoded by WP_028659349.1 and WP_036555886.1 and WP_036555916.1.
Subsystem: Phenylacetyl-CoA pathway

- GTP + 3 H2O → Formate + 2 H+ + Diphosphate + 2 5 Diamino 6 hydroxy 4 5 phosphoribosylamino pyrimidine in the cytosol. GTP cyclohydrolase II, encoded by WP_028658610.1.
- H+ + H2O + 2 5 Diamino 6 hydroxy 4 5 phosphoribosylamino pyrimidine → 5-Amino-6-(5'-phosphoribosylamino)uracil + Ammonium in the cytosol. Diaminohydroxyphosphoribosylaminopyrimidine deaminase, encoded by WP_084652888.1.
Subsystem: Riboflavin metabolism

- Formate + NAD+ → CO2 + NADH in the cytosol. Formate dehydrogenase (EC 1.2.1.2), encoded by WP_028658736.1 and WP_028658737.1.
Subsystem: Methane metabolism

- NADP+ + Reduced ferredoxin ⇌ H+ + NADPH + Oxidized ferredoxin in the cytosol. FRDO (EC 1.18.1.2), encoded by WP_028660365.1 and WP_036555725.1.
Subsystem: Respiratory chain

- 5,6,7,8-Tetrahydrofolate + S Aminomethyldihydrolipoylprotein → 5,10-Methylenetetrahydrofolate + Ammonium + Dihydrolipolprotein in the cytosol. Glycine cleavage complex (EC 2.1.2.10), encoded by WP_028659150.1.
Subsystem: One carbon pool by folate

- H2O + Tryptophanyl-beta-D-glucuronide → D-Glucuronate + H+ + L-Tryptophan in the cytosol. Beta-glucuronidase (tryptophanyl), no gene assigned.
- L-Tryptophan + UDP-D-glucuronate ⇌ UDP + Tryptophanyl-beta-D-glucuronide in the cytosol. Glucuronosyltransferase (tryptophanyl), no gene assigned.
Subsystem: Galactose metabolism

- ATP + (R)-Glycerate → 3-Phospho-D-glycerate + ADP + H+ in the cytosol. Glycerate kinase (EC 2.7.1.31), encoded by WP_028658872.1 or WP_036555887.1.
Subsystem: Glyoxylate Metabolism

- 2 Reduced glutathione + Hydrogen peroxide → Oxidized glutathione + 2 H2O in the cytosol. Glutathione peridoxase (EC 1.11.1.9), encoded by WP_028661349.1.
Subsystem: Glutathione metabolism

- D-Glucose 6-phosphate → 1D-myo-Inositol 1-phosphate in the cytosol. Myo Inositol 1 phosphate synthase (EC 5.5.1.4), encoded by WP_028659963.1.
Subsystem: Inositol phosphate metabolism

- CoA + NAD+ + Propanal ⇌ H+ + NADH + Propanoyl-CoA in the cytosol. Methylmalonate-semialdehyde dehydrogenase (propanol) (EC 1.2.1.87), no gene assigned.
Subsystem: 1 2 Propanediol Catabolism

- Maltose + Phosphate → D-Glucose + Beta D Glucose 1 phosphate in the cytosol. Maltose phosphorylase (EC 2.4.1.8), encoded by WP_036553837.1.
Subsystem: Starch and sucrose metabolism

- ATP + Deamino-NAD+ + L-Glutamine + H2O → AMP + L-Glutamate + H+ + NAD+ + Diphosphate in the cytosol. Nicotinate-mononucleotide adenylyltransferase (EC 6.3.5.1), encoded by WP_028661003.1.
- H2O + NMN → Phosphate + N Ribosylnicotinamide C11H15N2O5 in the cytosol. Nicotinamide ribonucleotide phosphohydrolase (EC 3.1.3.5), no gene assigned.
Subsystem: NAD Metabolism

- H+ + Nicotinate + 5-Phospho-alpha-D-ribose 1-diphosphate → Nicotinate D-ribonucleotide + Diphosphate in the cytosol. NAPRTase (EC 2.4.2.11), encoded by WP_084653086.1.
Subsystem: Nicotinate and nicotinamide metabolism

- Nitrite [cytosol] → Nitrite [extracellular space]. Nitrite transport, extracellular, encoded by WP_084653355.1.
Subsystem: Channel-type facilitator

- ATP + IDP → ADP + ITP in the cytosol. Nucleoside diphosphate kinase  ATPIDP (EC 2.7.4.6), encoded by WP_028659043.1.
Subsystem: Purine metabolism

- H+ + Ammonia ⇌ Ammonium in the cytosol. Ammomnium proton dissociation, spontaneous (no gene).
Subsystem: Other

- ATP + H2O → ADP + H+ + Phosphate in the cytosol. Nucleoside-triphosphatase (ATP) (EC 3.6.4.9), encoded by WP_028659182.1 or WP_028660900.1 or WP_028661254.1.
- ATP + H2O → ADP + H+ + Phosphate in the cytosol. ATP maintenance requirement (EC 3.6.1.15, 3.6.1.3, 3.6.1.5), spontaneous (no gene).
Subsystem: Biomass and maintenance functions

- H+ + Oxalate → CO2 + Formate in the cytosol. Oxalate decarboxylase (EC 4.1.1.2), no gene assigned.
Subsystem: Photorespiration/Glyoxylate Degredation

- H+ + Pyruvate + Lipoamide → CO2 + S-Acetyldihydrolipoamide in the cytosol. Pyruvate dehydrogenase (lipoamide) (EC 1.2.4.1), encoded by WP_028659337.1 or WP_028659595.1 or (WP_028659812.1 and WP_051218037.1).
- CoA + S-Acetyldihydrolipoamide ⇌ Acetyl-CoA + Dihydrolipoamide in the cytosol. Pyruvate dehydrogenase (dihydrolipoamide) reversible (EC 2.3.1.12), encoded by WP_036554360.1.
Subsystem: Gluconeogenesis

- H2 + O2 + Phenylacetyl-CoA → 1,2-Dihydroxy-1,2-dihydrophenylacetyl-CoA in the cytosol. Phenylacetyl-CoA oxygenase/reductase, encoded by WP_028660123.1 and WP_028660124.1 and WP_028660125.1 and WP_028660126.1 and WP_028660127.1.
Subsystem: Phenylalanine metabolism

- ATP + Diphosphate → ADP + Inorganic triphosphate in the cytosol. Polyphosphate kinase, encoded by WP_028659455.1 or WP_028660416.1.
- ATP + Phosphate → ADP + Diphosphate in the cytosol. Polyphosphate kinase, encoded by WP_028659455.1.
Subsystem: Respiration

- D-4'-Phosphopantothenate + ATP + L-Cysteine → N-((R)-4-Phosphopantothenoyl)-L-cysteine + AMP + H+ + Diphosphate in the cytosol. 4'-Phosphopantothenate:L-cysteine ligase (EC 6.3.2.5), encoded by WP_084652899.1.
Subsystem: CoA Biosynthesis

- O2 + Pyridoxine → Hydrogen peroxide + Pyridoxal in the cytosol. Pyridoxine oxidase (EC 1.4.3.5), encoded by WP_084653200.1.
Subsystem: Vitamin B6 metabolism

- H+ [extracellular space] + L-Rhamnose [extracellular space] → H+ [cytosol] + L-Rhamnose [cytosol]. L-rhamnose transport via proton symport, no gene assigned.
- NAD+ + D-Sorbitol → D-Fructose + H+ + NADH in the cytosol. D sorbitol dehydrogenase  D fructose producing (EC 1.1.1.15), encoded by WP_028660099.1 or WP_028661364.1.
Subsystem: Fructose and mannose metabolism

- H+ [extracellular space] + D-Sorbitol [extracellular space] → H+ [cytosol] + D-Sorbitol [cytosol]. D sorbitol transport in via proton symport, no gene assigned.
Subsystem: Secondary transporters

- Isochorismate + Succinic semialdehyde → 2-Succinyl-6-hydroxy-2,4-cyclohexadiene-1-carboxylate + Pyruvate in the cytosol. SHCHCS, encoded by WP_028660335.1.
- Fe2+ + Sirohydrochlorin 2 → 2 H+ + Siroheme in the cytosol. SHCHF2, encoded by WP_028660926.1.
Subsystem: Cofactor Metabolism

- H+ + NADPH + Succinyl-CoA ⇌ CoA + NADP+ + Succinic semialdehyde in the cytosol. Succinyl-coA reductase (NADPH) (EC 1.2.1.76), encoded by WP_036555140.1.
Subsystem: Oxidoreduction of electron transfer metabolites

- ATP [cytosol] + H2O [cytosol] + Succinate [extracellular space] → ADP [cytosol] + H+ [cytosol] + Phosphate [cytosol] + Succinate [cytosol]. Succinate transport via ABC system, encoded by WP_051217874.1.
Subsystem: SUCC transport

- DTDP-L-rhamnose + NADP+ ⇌ DTDP-4-dehydro-6-deoxy-L-mannose + H+ + NADPH in the cytosol. DTDP-4-dehydrorhamnose reductase (EC 1.1.1.133), encoded by WP_028660440.1.
Subsystem: Lipopolysaccharide biosynthesis

- Hydrogen peroxide + Reduced thioredoxin → 2 H2O + Oxidized thioredoxin in the cytosol. Hydrogen peroxide reductase (thioredoxin) (EC 1.11.1.16), encoded by WP_028661349.1 or (WP_028659609.1 and WP_028659972.1) or (WP_028659609.1 and WP_028661261.1).
Subsystem: Cofactor and Prosthetic Group Metabolism

- 2-Oxoglutarate + L-Tryptophan ⇌ L-Glutamate + Indolepyruvate in the cytosol. Tryptophan transaminase (EC 2.6.1.27), encoded by WP_028658993.1 or WP_028659225.1 or WP_028659974.1.
Subsystem: Tryptophan metabolism

- H2O + UDP-N-acetyl-D-glucosamine → N-Acetyl-D-mannosamine + H+ + UDP in the cytosol. UDP-N-acetyl-D-glucosamine 2-epimerase (Hydrolysis) (EC 5.1.3.7), encoded by WP_051217932.1.
Subsystem: Aminosugar metabolism

- 2 H2O + O2 + Urate → Allantoin + CO2 + Hydrogen peroxide in the cytosol. Uricase (EC 1.7.3.3), no gene assigned.
Subsystem: Nucleotides and nucleic acids